Organism: Fragaria vesca
Source: PlantRegMap (part 4 of 5)
Method: promoter scan with the factor's binding motif, no further support

Genes with the motif in their promoter, continued:
gene21062-v1.0-hybrid gene21064-v1.0-hybrid gene21065-v1.0-hybrid gene21066-v1.0-hybrid gene21069-v1.0-hybrid gene21072-v1.0-hybrid gene21075-v1.0-hybrid gene21078-v1.0-hybrid gene21086-v1.0-hybrid gene21094-v1.0-hybrid gene21098-v1.0-hybrid gene21107-v1.0-hybrid gene21115-v1.0-hybrid gene21118-v1.0-hybrid gene21124-v1.0-hybrid gene21127-v1.0-hybrid gene21128-v1.0-hybrid gene21129-v1.0-hybrid gene21142-v1.0-hybrid gene21143-v1.0-hybrid gene21148-v1.0-hybrid gene21149-v1.0-hybrid gene21153-v1.0-hybrid gene21155-v1.0-hybrid gene21163-v1.0-hybrid
gene21164-v1.0-hybrid gene21165-v1.0-hybrid gene21167-v1.0-hybrid gene21170-v1.0-hybrid gene21184-v1.0-hybrid gene21203-v1.0-hybrid gene21204-v1.0-hybrid gene21206-v1.0-hybrid gene21207-v1.0-hybrid gene21216-v1.0-hybrid gene21218-v1.0-hybrid gene21220-v1.0-hybrid gene21228-v1.0-hybrid gene21231-v1.0-hybrid gene21233-v1.0-hybrid gene21234-v1.0-hybrid gene21235-v1.0-hybrid gene21247-v1.0-hybrid gene21252-v1.0-hybrid gene21261-v1.0-hybrid gene21264-v1.0-hybrid gene21272-v1.0-hybrid gene21274-v1.0-hybrid gene21277-v1.0-hybrid gene21284-v1.0-hybrid
gene21285-v1.0-hybrid gene21291-v1.0-hybrid gene21296-v1.0-hybrid gene21298-v1.0-hybrid gene21299-v1.0-hybrid gene21300-v1.0-hybrid gene21302-v1.0-hybrid gene21309-v1.0-hybrid gene21315-v1.0-hybrid gene21318-v1.0-hybrid gene21335-v1.0-hybrid gene21337-v1.0-hybrid gene21352-v1.0-hybrid gene21367-v1.0-hybrid gene21368-v1.0-hybrid gene21378-v1.0-hybrid gene21379-v1.0-hybrid gene21382-v1.0-hybrid gene21384-v1.0-hybrid gene21395-v1.0-hybrid gene21396-v1.0-hybrid gene21405-v1.0-hybrid gene21409-v1.0-hybrid gene21417-v1.0-hybrid gene21426-v1.0-hybrid
gene21429-v1.0-hybrid gene21431-v1.0-hybrid gene21436-v1.0-hybrid gene21438-v1.0-hybrid gene21444-v1.0-hybrid gene21467-v1.0-hybrid gene21471-v1.0-hybrid gene21473-v1.0-hybrid gene21484-v1.0-hybrid gene21485-v1.0-hybrid gene21486-v1.0-hybrid gene21487-v1.0-hybrid gene21494-v1.0-hybrid gene21496-v1.0-hybrid gene21499-v1.0-hybrid gene21509-v1.0-hybrid gene21512-v1.0-hybrid gene21513-v1.0-hybrid gene21514-v1.0-hybrid gene21521-v1.0-hybrid gene21522-v1.0-hybrid gene21523-v1.0-hybrid gene21524-v1.0-hybrid gene21525-v1.0-hybrid gene21528-v1.0-hybrid
gene21532-v1.0-hybrid gene21533-v1.0-hybrid gene21535-v1.0-hybrid gene21536-v1.0-hybrid gene21537-v1.0-hybrid gene21538-v1.0-hybrid gene21539-v1.0-hybrid gene21542-v1.0-hybrid gene21553-v1.0-hybrid gene21557-v1.0-hybrid gene21560-v1.0-hybrid gene21563-v1.0-hybrid gene21565-v1.0-hybrid gene21566-v1.0-hybrid gene21568-v1.0-hybrid gene21576-v1.0-hybrid gene21578-v1.0-hybrid gene21579-v1.0-hybrid gene21580-v1.0-hybrid gene21587-v1.0-hybrid gene21588-v1.0-hybrid gene21594-v1.0-hybrid gene21595-v1.0-hybrid gene21597-v1.0-hybrid gene21599-v1.0-hybrid
gene21605-v1.0-hybrid gene21607-v1.0-hybrid gene21615-v1.0-hybrid gene21616-v1.0-hybrid gene21634-v1.0-hybrid gene21643-v1.0-hybrid gene21648-v1.0-hybrid gene21649-v1.0-hybrid gene21650-v1.0-hybrid gene21669-v1.0-hybrid gene21670-v1.0-hybrid gene21673-v1.0-hybrid gene21677-v1.0-hybrid gene21686-v1.0-hybrid gene21688-v1.0-hybrid gene21690-v1.0-hybrid gene21695-v1.0-hybrid gene21701-v1.0-hybrid gene21703-v1.0-hybrid gene21705-v1.0-hybrid gene21715-v1.0-hybrid gene21716-v1.0-hybrid gene21724-v1.0-hybrid gene21742-v1.0-hybrid gene21744-v1.0-hybrid
gene21747-v1.0-hybrid gene21751-v1.0-hybrid gene21759-v1.0-hybrid gene21760-v1.0-hybrid gene21761-v1.0-hybrid gene21765-v1.0-hybrid gene21766-v1.0-hybrid gene21771-v1.0-hybrid gene21777-v1.0-hybrid gene21782-v1.0-hybrid gene21784-v1.0-hybrid gene21785-v1.0-hybrid gene21793-v1.0-hybrid gene21800-v1.0-hybrid gene21801-v1.0-hybrid gene21802-v1.0-hybrid gene21803-v1.0-hybrid gene21806-v1.0-hybrid gene21817-v1.0-hybrid gene21827-v1.0-hybrid gene21829-v1.0-hybrid gene21837-v1.0-hybrid gene21844-v1.0-hybrid gene21846-v1.0-hybrid gene21849-v1.0-hybrid
gene21850-v1.0-hybrid gene21871-v1.0-hybrid gene21877-v1.0-hybrid gene21878-v1.0-hybrid gene21890-v1.0-hybrid gene21891-v1.0-hybrid gene21895-v1.0-hybrid gene21902-v1.0-hybrid gene21903-v1.0-hybrid gene21911-v1.0-hybrid gene21912-v1.0-hybrid gene21915-v1.0-hybrid gene21919-v1.0-hybrid gene21924-v1.0-hybrid gene21931-v1.0-hybrid gene21934-v1.0-hybrid gene21940-v1.0-hybrid gene21950-v1.0-hybrid gene21953-v1.0-hybrid gene21956-v1.0-hybrid gene21957-v1.0-hybrid gene21966-v1.0-hybrid gene21967-v1.0-hybrid gene21974-v1.0-hybrid gene21975-v1.0-hybrid
gene21981-v1.0-hybrid gene21984-v1.0-hybrid gene21987-v1.0-hybrid gene21988-v1.0-hybrid gene21997-v1.0-hybrid gene21998-v1.0-hybrid gene22000-v1.0-hybrid gene22009-v1.0-hybrid gene22012-v1.0-hybrid gene22013-v1.0-hybrid gene22028-v1.0-hybrid gene22029-v1.0-hybrid gene22048-v1.0-hybrid gene22058-v1.0-hybrid gene22064-v1.0-hybrid gene22065-v1.0-hybrid gene22068-v1.0-hybrid gene22083-v1.0-hybrid gene22084-v1.0-hybrid gene22088-v1.0-hybrid gene22091-v1.0-hybrid gene22099-v1.0-hybrid gene22103-v1.0-hybrid gene22112-v1.0-hybrid gene22113-v1.0-hybrid
gene22119-v1.0-hybrid gene22120-v1.0-hybrid gene22122-v1.0-hybrid gene22130-v1.0-hybrid gene22139-v1.0-hybrid gene22146-v1.0-hybrid gene22148-v1.0-hybrid gene22153-v1.0-hybrid gene22155-v1.0-hybrid gene22156-v1.0-hybrid gene22159-v1.0-hybrid gene22160-v1.0-hybrid gene22161-v1.0-hybrid gene22170-v1.0-hybrid gene22175-v1.0-hybrid gene22194-v1.0-hybrid gene22197-v1.0-hybrid gene22198-v1.0-hybrid gene22199-v1.0-hybrid gene22206-v1.0-hybrid gene22209-v1.0-hybrid gene22215-v1.0-hybrid gene22221-v1.0-hybrid gene22226-v1.0-hybrid gene22227-v1.0-hybrid
gene22230-v1.0-hybrid gene22237-v1.0-hybrid gene22238-v1.0-hybrid gene22243-v1.0-hybrid gene22249-v1.0-hybrid gene22250-v1.0-hybrid gene22251-v1.0-hybrid gene22262-v1.0-hybrid gene22272-v1.0-hybrid gene22275-v1.0-hybrid gene22277-v1.0-hybrid gene22279-v1.0-hybrid gene22291-v1.0-hybrid gene22295-v1.0-hybrid gene22296-v1.0-hybrid gene22299-v1.0-hybrid gene22300-v1.0-hybrid gene22305-v1.0-hybrid gene22307-v1.0-hybrid gene22312-v1.0-hybrid gene22318-v1.0-hybrid gene22333-v1.0-hybrid gene22343-v1.0-hybrid gene22346-v1.0-hybrid gene22348-v1.0-hybrid
gene22351-v1.0-hybrid gene22352-v1.0-hybrid gene22360-v1.0-hybrid gene22361-v1.0-hybrid gene22362-v1.0-hybrid gene22365-v1.0-hybrid gene22374-v1.0-hybrid gene22379-v1.0-hybrid gene22381-v1.0-hybrid gene22390-v1.0-hybrid gene22391-v1.0-hybrid gene22392-v1.0-hybrid gene22394-v1.0-hybrid gene22395-v1.0-hybrid gene22401-v1.0-hybrid gene22403-v1.0-hybrid gene22405-v1.0-hybrid gene22410-v1.0-hybrid gene22411-v1.0-hybrid gene22430-v1.0-hybrid gene22431-v1.0-hybrid gene22432-v1.0-hybrid gene22433-v1.0-hybrid gene22437-v1.0-hybrid gene22440-v1.0-hybrid
gene22444-v1.0-hybrid gene22454-v1.0-hybrid gene22468-v1.0-hybrid gene22470-v1.0-hybrid gene22474-v1.0-hybrid gene22489-v1.0-hybrid gene22490-v1.0-hybrid gene22516-v1.0-hybrid gene22519-v1.0-hybrid gene22524-v1.0-hybrid gene22525-v1.0-hybrid gene22527-v1.0-hybrid gene22528-v1.0-hybrid gene22529-v1.0-hybrid gene22531-v1.0-hybrid gene22538-v1.0-hybrid gene22539-v1.0-hybrid gene22547-v1.0-hybrid gene22548-v1.0-hybrid gene22551-v1.0-hybrid gene22557-v1.0-hybrid gene22564-v1.0-hybrid gene22565-v1.0-hybrid gene22575-v1.0-hybrid gene22586-v1.0-hybrid
gene22603-v1.0-hybrid gene22604-v1.0-hybrid gene22606-v1.0-hybrid gene22621-v1.0-hybrid gene22633-v1.0-hybrid gene22636-v1.0-hybrid gene22640-v1.0-hybrid gene22659-v1.0-hybrid gene22669-v1.0-hybrid gene22682-v1.0-hybrid gene22683-v1.0-hybrid gene22685-v1.0-hybrid gene22692-v1.0-hybrid gene22696-v1.0-hybrid gene22706-v1.0-hybrid gene22716-v1.0-hybrid gene22739-v1.0-hybrid gene22740-v1.0-hybrid gene22743-v1.0-hybrid gene22744-v1.0-hybrid gene22746-v1.0-hybrid gene22749-v1.0-hybrid gene22753-v1.0-hybrid gene22761-v1.0-hybrid gene22766-v1.0-hybrid
gene22770-v1.0-hybrid gene22772-v1.0-hybrid gene22779-v1.0-hybrid gene22780-v1.0-hybrid gene22781-v1.0-hybrid gene22797-v1.0-hybrid gene22801-v1.0-hybrid gene22810-v1.0-hybrid gene22817-v1.0-hybrid gene22824-v1.0-hybrid gene22831-v1.0-hybrid gene22834-v1.0-hybrid gene22837-v1.0-hybrid gene22840-v1.0-hybrid gene22851-v1.0-hybrid gene22853-v1.0-hybrid gene22867-v1.0-hybrid gene22869-v1.0-hybrid gene22878-v1.0-hybrid gene22881-v1.0-hybrid gene22882-v1.0-hybrid gene22884-v1.0-hybrid gene22887-v1.0-hybrid gene22890-v1.0-hybrid gene22895-v1.0-hybrid
gene22907-v1.0-hybrid gene22912-v1.0-hybrid gene22913-v1.0-hybrid gene22935-v1.0-hybrid gene22940-v1.0-hybrid gene22943-v1.0-hybrid gene22954-v1.0-hybrid gene22962-v1.0-hybrid gene22965-v1.0-hybrid gene22968-v1.0-hybrid gene22978-v1.0-hybrid gene22979-v1.0-hybrid gene22985-v1.0-hybrid gene22987-v1.0-hybrid gene22989-v1.0-hybrid gene22990-v1.0-hybrid gene22991-v1.0-hybrid gene23002-v1.0-hybrid gene23008-v1.0-hybrid gene23011-v1.0-hybrid gene23026-v1.0-hybrid gene23034-v1.0-hybrid gene23047-v1.0-hybrid gene23050-v1.0-hybrid gene23058-v1.0-hybrid
gene23065-v1.0-hybrid gene23067-v1.0-hybrid gene23073-v1.0-hybrid gene23090-v1.0-hybrid gene23091-v1.0-hybrid gene23095-v1.0-hybrid gene23100-v1.0-hybrid gene23111-v1.0-hybrid gene23114-v1.0-hybrid gene23115-v1.0-hybrid gene23118-v1.0-hybrid gene23123-v1.0-hybrid gene23124-v1.0-hybrid gene23143-v1.0-hybrid gene23147-v1.0-hybrid gene23150-v1.0-hybrid gene23151-v1.0-hybrid gene23156-v1.0-hybrid gene23159-v1.0-hybrid gene23160-v1.0-hybrid gene23169-v1.0-hybrid gene23171-v1.0-hybrid gene23172-v1.0-hybrid gene23177-v1.0-hybrid gene23182-v1.0-hybrid
gene23183-v1.0-hybrid gene23187-v1.0-hybrid gene23188-v1.0-hybrid gene23195-v1.0-hybrid gene23203-v1.0-hybrid gene23208-v1.0-hybrid gene23214-v1.0-hybrid gene23216-v1.0-hybrid gene23222-v1.0-hybrid gene23223-v1.0-hybrid gene23224-v1.0-hybrid gene23231-v1.0-hybrid gene23234-v1.0-hybrid gene23237-v1.0-hybrid gene23241-v1.0-hybrid gene23243-v1.0-hybrid gene23248-v1.0-hybrid gene23249-v1.0-hybrid gene23256-v1.0-hybrid gene23258-v1.0-hybrid gene23264-v1.0-hybrid gene23267-v1.0-hybrid gene23274-v1.0-hybrid gene23275-v1.0-hybrid gene23276-v1.0-hybrid
gene23283-v1.0-hybrid gene23285-v1.0-hybrid gene23286-v1.0-hybrid gene23288-v1.0-hybrid gene23290-v1.0-hybrid gene23302-v1.0-hybrid gene23303-v1.0-hybrid gene23310-v1.0-hybrid gene23311-v1.0-hybrid gene23315-v1.0-hybrid gene23317-v1.0-hybrid gene23318-v1.0-hybrid gene23322-v1.0-hybrid gene23323-v1.0-hybrid gene23324-v1.0-hybrid gene23330-v1.0-hybrid gene23333-v1.0-hybrid gene23334-v1.0-hybrid gene23336-v1.0-hybrid gene23339-v1.0-hybrid gene23342-v1.0-hybrid gene23343-v1.0-hybrid gene23353-v1.0-hybrid gene23356-v1.0-hybrid gene23359-v1.0-hybrid
gene23362-v1.0-hybrid gene23384-v1.0-hybrid gene23391-v1.0-hybrid gene23397-v1.0-hybrid gene23399-v1.0-hybrid gene23402-v1.0-hybrid gene23404-v1.0-hybrid gene23409-v1.0-hybrid gene23421-v1.0-hybrid gene23423-v1.0-hybrid gene23443-v1.0-hybrid gene23444-v1.0-hybrid gene23445-v1.0-hybrid gene23446-v1.0-hybrid gene23447-v1.0-hybrid gene23458-v1.0-hybrid gene23461-v1.0-hybrid gene23465-v1.0-hybrid gene23466-v1.0-hybrid gene23467-v1.0-hybrid gene23468-v1.0-hybrid gene23469-v1.0-hybrid gene23470-v1.0-hybrid gene23474-v1.0-hybrid gene23478-v1.0-hybrid
gene23479-v1.0-hybrid gene23490-v1.0-hybrid gene23492-v1.0-hybrid gene23502-v1.0-hybrid gene23512-v1.0-hybrid gene23525-v1.0-hybrid gene23529-v1.0-hybrid gene23530-v1.0-hybrid gene23531-v1.0-hybrid gene23532-v1.0-hybrid gene23534-v1.0-hybrid gene23537-v1.0-hybrid gene23539-v1.0-hybrid gene23543-v1.0-hybrid gene23551-v1.0-hybrid gene23553-v1.0-hybrid gene23559-v1.0-hybrid gene23568-v1.0-hybrid gene23577-v1.0-hybrid gene23578-v1.0-hybrid gene23579-v1.0-hybrid gene23590-v1.0-hybrid gene23595-v1.0-hybrid gene23600-v1.0-hybrid gene23616-v1.0-hybrid
gene23619-v1.0-hybrid gene23626-v1.0-hybrid gene23647-v1.0-hybrid gene23661-v1.0-hybrid gene23663-v1.0-hybrid gene23664-v1.0-hybrid gene23668-v1.0-hybrid gene23669-v1.0-hybrid gene23670-v1.0-hybrid gene23671-v1.0-hybrid gene23676-v1.0-hybrid gene23683-v1.0-hybrid gene23686-v1.0-hybrid gene23690-v1.0-hybrid gene23691-v1.0-hybrid gene23699-v1.0-hybrid gene23704-v1.0-hybrid gene23705-v1.0-hybrid gene23706-v1.0-hybrid gene23710-v1.0-hybrid gene23712-v1.0-hybrid gene23715-v1.0-hybrid gene23718-v1.0-hybrid gene23719-v1.0-hybrid gene23720-v1.0-hybrid
gene23724-v1.0-hybrid gene23736-v1.0-hybrid gene23752-v1.0-hybrid gene23753-v1.0-hybrid gene23758-v1.0-hybrid gene23761-v1.0-hybrid gene23764-v1.0-hybrid gene23765-v1.0-hybrid gene23773-v1.0-hybrid gene23785-v1.0-hybrid gene23794-v1.0-hybrid gene23795-v1.0-hybrid gene23802-v1.0-hybrid gene23812-v1.0-hybrid gene23813-v1.0-hybrid gene23816-v1.0-hybrid gene23818-v1.0-hybrid gene23822-v1.0-hybrid gene23826-v1.0-hybrid gene23832-v1.0-hybrid gene23833-v1.0-hybrid gene23837-v1.0-hybrid gene23839-v1.0-hybrid gene23848-v1.0-hybrid gene23855-v1.0-hybrid
gene23864-v1.0-hybrid gene23872-v1.0-hybrid gene23873-v1.0-hybrid gene23877-v1.0-hybrid gene23883-v1.0-hybrid gene23889-v1.0-hybrid gene23896-v1.0-hybrid gene23908-v1.0-hybrid gene23916-v1.0-hybrid gene23917-v1.0-hybrid gene23920-v1.0-hybrid gene23924-v1.0-hybrid gene23927-v1.0-hybrid gene23931-v1.0-hybrid gene23941-v1.0-hybrid gene23946-v1.0-hybrid gene23951-v1.0-hybrid gene23952-v1.0-hybrid gene23956-v1.0-hybrid gene23963-v1.0-hybrid gene23971-v1.0-hybrid gene23972-v1.0-hybrid gene23973-v1.0-hybrid gene23976-v1.0-hybrid gene23978-v1.0-hybrid
gene23982-v1.0-hybrid gene23986-v1.0-hybrid gene23987-v1.0-hybrid gene23989-v1.0-hybrid gene23999-v1.0-hybrid gene24000-v1.0-hybrid gene24003-v1.0-hybrid gene24008-v1.0-hybrid gene24020-v1.0-hybrid gene24021-v1.0-hybrid gene24027-v1.0-hybrid gene24040-v1.0-hybrid gene24041-v1.0-hybrid gene24052-v1.0-hybrid gene24063-v1.0-hybrid gene24065-v1.0-hybrid gene24066-v1.0-hybrid gene24068-v1.0-hybrid gene24069-v1.0-hybrid gene24072-v1.0-hybrid gene24073-v1.0-hybrid gene24074-v1.0-hybrid gene24081-v1.0-hybrid gene24095-v1.0-hybrid gene24096-v1.0-hybrid
gene24101-v1.0-hybrid gene24113-v1.0-hybrid gene24117-v1.0-hybrid gene24118-v1.0-hybrid gene24119-v1.0-hybrid gene24120-v1.0-hybrid gene24137-v1.0-hybrid gene24140-v1.0-hybrid gene24147-v1.0-hybrid gene24150-v1.0-hybrid gene24153-v1.0-hybrid gene24154-v1.0-hybrid gene24155-v1.0-hybrid gene24158-v1.0-hybrid gene24163-v1.0-hybrid gene24170-v1.0-hybrid gene24176-v1.0-hybrid gene24178-v1.0-hybrid gene24188-v1.0-hybrid gene24222-v1.0-hybrid gene24225-v1.0-hybrid gene24229-v1.0-hybrid gene24232-v1.0-hybrid gene24240-v1.0-hybrid gene24251-v1.0-hybrid
gene24255-v1.0-hybrid gene24264-v1.0-hybrid gene24265-v1.0-hybrid gene24273-v1.0-hybrid gene24275-v1.0-hybrid gene24277-v1.0-hybrid gene24284-v1.0-hybrid gene24290-v1.0-hybrid gene24305-v1.0-hybrid gene24322-v1.0-hybrid gene24324-v1.0-hybrid gene24325-v1.0-hybrid gene24362-v1.0-hybrid gene24363-v1.0-hybrid gene24364-v1.0-hybrid gene24366-v1.0-hybrid gene24372-v1.0-hybrid gene24374-v1.0-hybrid gene24384-v1.0-hybrid gene24406-v1.0-hybrid gene24422-v1.0-hybrid gene24423-v1.0-hybrid gene24424-v1.0-hybrid gene24425-v1.0-hybrid gene24426-v1.0-hybrid
gene24437-v1.0-hybrid gene24445-v1.0-hybrid gene24447-v1.0-hybrid gene24449-v1.0-hybrid gene24453-v1.0-hybrid gene24454-v1.0-hybrid gene24456-v1.0-hybrid gene24463-v1.0-hybrid gene24470-v1.0-hybrid gene24471-v1.0-hybrid gene24476-v1.0-hybrid gene24478-v1.0-hybrid gene24481-v1.0-hybrid gene24482-v1.0-hybrid gene24501-v1.0-hybrid gene24502-v1.0-hybrid gene24520-v1.0-hybrid gene24530-v1.0-hybrid gene24538-v1.0-hybrid gene24539-v1.0-hybrid gene24543-v1.0-hybrid gene24544-v1.0-hybrid gene24553-v1.0-hybrid gene24557-v1.0-hybrid gene24559-v1.0-hybrid
gene24560-v1.0-hybrid gene24561-v1.0-hybrid gene24562-v1.0-hybrid gene24564-v1.0-hybrid gene24569-v1.0-hybrid gene24574-v1.0-hybrid gene24575-v1.0-hybrid gene24585-v1.0-hybrid gene24589-v1.0-hybrid gene24604-v1.0-hybrid gene24609-v1.0-hybrid gene24613-v1.0-hybrid gene24621-v1.0-hybrid gene24622-v1.0-hybrid gene24631-v1.0-hybrid gene24632-v1.0-hybrid gene24634-v1.0-hybrid gene24638-v1.0-hybrid gene24639-v1.0-hybrid gene24640-v1.0-hybrid gene24644-v1.0-hybrid gene24646-v1.0-hybrid gene24669-v1.0-hybrid gene24675-v1.0-hybrid gene24682-v1.0-hybrid
gene24685-v1.0-hybrid gene24690-v1.0-hybrid gene24713-v1.0-hybrid gene24715-v1.0-hybrid gene24730-v1.0-hybrid gene24731-v1.0-hybrid gene24733-v1.0-hybrid gene24734-v1.0-hybrid gene24735-v1.0-hybrid gene24736-v1.0-hybrid gene24738-v1.0-hybrid gene24744-v1.0-hybrid gene24752-v1.0-hybrid gene24754-v1.0-hybrid gene24758-v1.0-hybrid gene24760-v1.0-hybrid gene24761-v1.0-hybrid gene24764-v1.0-hybrid gene24769-v1.0-hybrid gene24772-v1.0-hybrid gene24795-v1.0-hybrid gene24802-v1.0-hybrid gene24805-v1.0-hybrid gene24827-v1.0-hybrid gene24831-v1.0-hybrid
gene24834-v1.0-hybrid gene24842-v1.0-hybrid gene24844-v1.0-hybrid gene24850-v1.0-hybrid gene24851-v1.0-hybrid gene24854-v1.0-hybrid gene24862-v1.0-hybrid gene24864-v1.0-hybrid gene24872-v1.0-hybrid gene24891-v1.0-hybrid gene24894-v1.0-hybrid gene24898-v1.0-hybrid gene24900-v1.0-hybrid gene24903-v1.0-hybrid gene24908-v1.0-hybrid gene24911-v1.0-hybrid gene24912-v1.0-hybrid gene24919-v1.0-hybrid gene24924-v1.0-hybrid gene24927-v1.0-hybrid gene24932-v1.0-hybrid gene24935-v1.0-hybrid gene24939-v1.0-hybrid gene24941-v1.0-hybrid gene24946-v1.0-hybrid
gene24953-v1.0-hybrid gene24963-v1.0-hybrid gene24965-v1.0-hybrid gene24970-v1.0-hybrid gene24993-v1.0-hybrid gene24994-v1.0-hybrid gene24995-v1.0-hybrid gene24996-v1.0-hybrid gene24997-v1.0-hybrid gene24999-v1.0-hybrid gene25003-v1.0-hybrid gene25004-v1.0-hybrid gene25007-v1.0-hybrid gene25009-v1.0-hybrid gene25012-v1.0-hybrid gene25014-v1.0-hybrid gene25020-v1.0-hybrid gene25021-v1.0-hybrid gene25022-v1.0-hybrid gene25025-v1.0-hybrid gene25028-v1.0-hybrid gene25031-v1.0-hybrid gene25033-v1.0-hybrid gene25034-v1.0-hybrid gene25040-v1.0-hybrid
gene25041-v1.0-hybrid gene25046-v1.0-hybrid gene25051-v1.0-hybrid gene25058-v1.0-hybrid gene25066-v1.0-hybrid gene25067-v1.0-hybrid gene25077-v1.0-hybrid gene25079-v1.0-hybrid gene25087-v1.0-hybrid gene25090-v1.0-hybrid gene25098-v1.0-hybrid gene25100-v1.0-hybrid gene25131-v1.0-hybrid gene25136-v1.0-hybrid gene25158-v1.0-hybrid gene25159-v1.0-hybrid gene25165-v1.0-hybrid gene25169-v1.0-hybrid gene25170-v1.0-hybrid gene25176-v1.0-hybrid gene25178-v1.0-hybrid gene25188-v1.0-hybrid gene25192-v1.0-hybrid gene25193-v1.0-hybrid gene25197-v1.0-hybrid
gene25199-v1.0-hybrid gene25200-v1.0-hybrid gene25204-v1.0-hybrid gene25206-v1.0-hybrid gene25209-v1.0-hybrid gene25212-v1.0-hybrid gene25218-v1.0-hybrid gene25221-v1.0-hybrid gene25225-v1.0-hybrid gene25228-v1.0-hybrid gene25231-v1.0-hybrid gene25234-v1.0-hybrid gene25237-v1.0-hybrid gene25242-v1.0-hybrid gene25245-v1.0-hybrid gene25246-v1.0-hybrid gene25251-v1.0-hybrid gene25253-v1.0-hybrid gene25261-v1.0-hybrid gene25262-v1.0-hybrid gene25263-v1.0-hybrid gene25273-v1.0-hybrid gene25278-v1.0-hybrid gene25287-v1.0-hybrid gene25289-v1.0-hybrid
gene25293-v1.0-hybrid gene25294-v1.0-hybrid gene25304-v1.0-hybrid gene25311-v1.0-hybrid gene25314-v1.0-hybrid gene25315-v1.0-hybrid gene25319-v1.0-hybrid gene25324-v1.0-hybrid gene25334-v1.0-hybrid gene25336-v1.0-hybrid gene25340-v1.0-hybrid gene25347-v1.0-hybrid gene25351-v1.0-hybrid gene25352-v1.0-hybrid gene25355-v1.0-hybrid gene25360-v1.0-hybrid gene25373-v1.0-hybrid gene25374-v1.0-hybrid gene25376-v1.0-hybrid gene25380-v1.0-hybrid gene25392-v1.0-hybrid gene25399-v1.0-hybrid gene25401-v1.0-hybrid gene25404-v1.0-hybrid gene25413-v1.0-hybrid
gene25416-v1.0-hybrid gene25422-v1.0-hybrid gene25424-v1.0-hybrid gene25432-v1.0-hybrid gene25444-v1.0-hybrid gene25446-v1.0-hybrid gene25447-v1.0-hybrid gene25448-v1.0-hybrid gene25459-v1.0-hybrid gene25462-v1.0-hybrid gene25464-v1.0-hybrid gene25465-v1.0-hybrid gene25466-v1.0-hybrid gene25474-v1.0-hybrid gene25478-v1.0-hybrid gene25482-v1.0-hybrid gene25488-v1.0-hybrid gene25489-v1.0-hybrid gene25492-v1.0-hybrid gene25494-v1.0-hybrid gene25495-v1.0-hybrid gene25503-v1.0-hybrid gene25504-v1.0-hybrid gene25513-v1.0-hybrid gene25516-v1.0-hybrid
gene25524-v1.0-hybrid gene25531-v1.0-hybrid gene25537-v1.0-hybrid gene25540-v1.0-hybrid gene25553-v1.0-hybrid gene25565-v1.0-hybrid gene25566-v1.0-hybrid gene25569-v1.0-hybrid gene25571-v1.0-hybrid gene25581-v1.0-hybrid gene25583-v1.0-hybrid gene25593-v1.0-hybrid gene25598-v1.0-hybrid gene25604-v1.0-hybrid gene25607-v1.0-hybrid gene25615-v1.0-hybrid gene25627-v1.0-hybrid gene25637-v1.0-hybrid gene25644-v1.0-hybrid gene25651-v1.0-hybrid gene25654-v1.0-hybrid gene25659-v1.0-hybrid gene25667-v1.0-hybrid gene25669-v1.0-hybrid gene25675-v1.0-hybrid
gene25678-v1.0-hybrid gene25697-v1.0-hybrid gene25699-v1.0-hybrid gene25703-v1.0-hybrid gene25718-v1.0-hybrid gene25728-v1.0-hybrid gene25734-v1.0-hybrid gene25735-v1.0-hybrid gene25749-v1.0-hybrid gene25760-v1.0-hybrid gene25768-v1.0-hybrid gene25771-v1.0-hybrid gene25774-v1.0-hybrid gene25799-v1.0-hybrid gene25800-v1.0-hybrid gene25803-v1.0-hybrid gene25805-v1.0-hybrid gene25807-v1.0-hybrid gene25810-v1.0-hybrid gene25814-v1.0-hybrid gene25817-v1.0-hybrid gene25818-v1.0-hybrid gene25821-v1.0-hybrid gene25823-v1.0-hybrid gene25824-v1.0-hybrid
gene25825-v1.0-hybrid gene25834-v1.0-hybrid gene25844-v1.0-hybrid gene25846-v1.0-hybrid gene25848-v1.0-hybrid gene25849-v1.0-hybrid gene25853-v1.0-hybrid gene25854-v1.0-hybrid gene25859-v1.0-hybrid gene25862-v1.0-hybrid gene25868-v1.0-hybrid gene25873-v1.0-hybrid gene25874-v1.0-hybrid gene25875-v1.0-hybrid gene25881-v1.0-hybrid gene25885-v1.0-hybrid gene25886-v1.0-hybrid gene25896-v1.0-hybrid gene25898-v1.0-hybrid gene25900-v1.0-hybrid gene25905-v1.0-hybrid gene25906-v1.0-hybrid gene25921-v1.0-hybrid gene25923-v1.0-hybrid gene25924-v1.0-hybrid
gene25925-v1.0-hybrid gene25933-v1.0-hybrid gene25944-v1.0-hybrid gene25947-v1.0-hybrid gene25952-v1.0-hybrid gene25953-v1.0-hybrid gene25956-v1.0-hybrid gene25962-v1.0-hybrid gene25963-v1.0-hybrid gene25966-v1.0-hybrid gene25968-v1.0-hybrid gene25970-v1.0-hybrid gene25974-v1.0-hybrid gene25981-v1.0-hybrid gene25982-v1.0-hybrid gene25986-v1.0-hybrid gene25989-v1.0-hybrid gene25993-v1.0-hybrid gene25995-v1.0-hybrid gene26004-v1.0-hybrid gene26005-v1.0-hybrid gene26009-v1.0-hybrid gene26014-v1.0-hybrid gene26022-v1.0-hybrid gene26039-v1.0-hybrid
gene26040-v1.0-hybrid gene26041-v1.0-hybrid gene26042-v1.0-hybrid gene26055-v1.0-hybrid gene26058-v1.0-hybrid gene26062-v1.0-hybrid gene26063-v1.0-hybrid gene26074-v1.0-hybrid gene26076-v1.0-hybrid gene26085-v1.0-hybrid gene26090-v1.0-hybrid gene26097-v1.0-hybrid gene26098-v1.0-hybrid gene26101-v1.0-hybrid gene26102-v1.0-hybrid gene26105-v1.0-hybrid gene26113-v1.0-hybrid gene26119-v1.0-hybrid gene26121-v1.0-hybrid gene26129-v1.0-hybrid gene26131-v1.0-hybrid gene26141-v1.0-hybrid gene26142-v1.0-hybrid gene26149-v1.0-hybrid gene26150-v1.0-hybrid
gene26159-v1.0-hybrid gene26168-v1.0-hybrid gene26175-v1.0-hybrid gene26176-v1.0-hybrid gene26177-v1.0-hybrid gene26178-v1.0-hybrid gene26184-v1.0-hybrid gene26187-v1.0-hybrid gene26188-v1.0-hybrid gene26208-v1.0-hybrid gene26212-v1.0-hybrid gene26224-v1.0-hybrid gene26225-v1.0-hybrid gene26239-v1.0-hybrid gene26240-v1.0-hybrid gene26243-v1.0-hybrid gene26248-v1.0-hybrid gene26258-v1.0-hybrid gene26262-v1.0-hybrid gene26292-v1.0-hybrid gene26297-v1.0-hybrid gene26303-v1.0-hybrid gene26319-v1.0-hybrid gene26329-v1.0-hybrid gene26335-v1.0-hybrid
gene26340-v1.0-hybrid gene26366-v1.0-hybrid gene26367-v1.0-hybrid gene26368-v1.0-hybrid gene26371-v1.0-hybrid gene26374-v1.0-hybrid gene26382-v1.0-hybrid gene26416-v1.0-hybrid gene26418-v1.0-hybrid gene26422-v1.0-hybrid gene26423-v1.0-hybrid gene26429-v1.0-hybrid gene26443-v1.0-hybrid gene26447-v1.0-hybrid gene26461-v1.0-hybrid gene26469-v1.0-hybrid gene26474-v1.0-hybrid gene26485-v1.0-hybrid gene26507-v1.0-hybrid gene26515-v1.0-hybrid gene26516-v1.0-hybrid gene26518-v1.0-hybrid gene26531-v1.0-hybrid gene26536-v1.0-hybrid gene26541-v1.0-hybrid
gene26555-v1.0-hybrid gene26561-v1.0-hybrid gene26562-v1.0-hybrid gene26563-v1.0-hybrid gene26577-v1.0-hybrid gene26583-v1.0-hybrid gene26591-v1.0-hybrid gene26596-v1.0-hybrid gene26598-v1.0-hybrid gene26603-v1.0-hybrid gene26606-v1.0-hybrid gene26630-v1.0-hybrid gene26635-v1.0-hybrid gene26639-v1.0-hybrid gene26641-v1.0-hybrid gene26642-v1.0-hybrid gene26649-v1.0-hybrid gene26652-v1.0-hybrid gene26662-v1.0-hybrid gene26663-v1.0-hybrid gene26668-v1.0-hybrid gene26670-v1.0-hybrid gene26676-v1.0-hybrid gene26685-v1.0-hybrid gene26700-v1.0-hybrid
gene26704-v1.0-hybrid gene26713-v1.0-hybrid gene26714-v1.0-hybrid gene26715-v1.0-hybrid gene26732-v1.0-hybrid gene26738-v1.0-hybrid gene26749-v1.0-hybrid gene26753-v1.0-hybrid gene26755-v1.0-hybrid gene26756-v1.0-hybrid gene26758-v1.0-hybrid gene26759-v1.0-hybrid gene26774-v1.0-hybrid gene26775-v1.0-hybrid gene26778-v1.0-hybrid gene26779-v1.0-hybrid gene26781-v1.0-hybrid gene26782-v1.0-hybrid gene26789-v1.0-hybrid gene26791-v1.0-hybrid gene26792-v1.0-hybrid gene26794-v1.0-hybrid gene26800-v1.0-hybrid gene26807-v1.0-hybrid gene26811-v1.0-hybrid
gene26819-v1.0-hybrid gene26824-v1.0-hybrid gene26827-v1.0-hybrid gene26841-v1.0-hybrid gene26842-v1.0-hybrid gene26843-v1.0-hybrid gene26850-v1.0-hybrid gene26855-v1.0-hybrid gene26859-v1.0-hybrid gene26865-v1.0-hybrid gene26886-v1.0-hybrid gene26892-v1.0-hybrid gene26895-v1.0-hybrid gene26907-v1.0-hybrid gene26911-v1.0-hybrid gene26912-v1.0-hybrid gene26914-v1.0-hybrid gene26924-v1.0-hybrid gene26931-v1.0-hybrid gene26934-v1.0-hybrid gene26940-v1.0-hybrid gene26942-v1.0-hybrid gene26945-v1.0-hybrid gene26947-v1.0-hybrid gene26953-v1.0-hybrid
gene26961-v1.0-hybrid gene26966-v1.0-hybrid gene26969-v1.0-hybrid gene26972-v1.0-hybrid gene26973-v1.0-hybrid gene26982-v1.0-hybrid gene26983-v1.0-hybrid gene26990-v1.0-hybrid gene26997-v1.0-hybrid gene26998-v1.0-hybrid gene27002-v1.0-hybrid gene27003-v1.0-hybrid gene27004-v1.0-hybrid gene27006-v1.0-hybrid gene27013-v1.0-hybrid gene27023-v1.0-hybrid gene27024-v1.0-hybrid gene27026-v1.0-hybrid gene27040-v1.0-hybrid gene27049-v1.0-hybrid gene27055-v1.0-hybrid gene27059-v1.0-hybrid gene27065-v1.0-hybrid gene27067-v1.0-hybrid gene27070-v1.0-hybrid
gene27075-v1.0-hybrid gene27080-v1.0-hybrid gene27091-v1.0-hybrid gene27100-v1.0-hybrid gene27103-v1.0-hybrid gene27104-v1.0-hybrid gene27118-v1.0-hybrid gene27119-v1.0-hybrid gene27131-v1.0-hybrid gene27133-v1.0-hybrid gene27138-v1.0-hybrid gene27140-v1.0-hybrid gene27144-v1.0-hybrid gene27146-v1.0-hybrid gene27150-v1.0-hybrid gene27158-v1.0-hybrid gene27166-v1.0-hybrid gene27170-v1.0-hybrid gene27171-v1.0-hybrid gene27172-v1.0-hybrid gene27174-v1.0-hybrid gene27188-v1.0-hybrid gene27194-v1.0-hybrid gene27203-v1.0-hybrid gene27207-v1.0-hybrid
gene27210-v1.0-hybrid gene27215-v1.0-hybrid gene27220-v1.0-hybrid gene27221-v1.0-hybrid gene27225-v1.0-hybrid gene27228-v1.0-hybrid gene27231-v1.0-hybrid gene27233-v1.0-hybrid gene27235-v1.0-hybrid gene27236-v1.0-hybrid gene27238-v1.0-hybrid gene27247-v1.0-hybrid gene27257-v1.0-hybrid gene27258-v1.0-hybrid gene27261-v1.0-hybrid gene27262-v1.0-hybrid gene27263-v1.0-hybrid gene27264-v1.0-hybrid gene27272-v1.0-hybrid gene27274-v1.0-hybrid gene27275-v1.0-hybrid gene27279-v1.0-hybrid gene27287-v1.0-hybrid gene27291-v1.0-hybrid gene27298-v1.0-hybrid
gene27301-v1.0-hybrid gene27306-v1.0-hybrid gene27308-v1.0-hybrid gene27313-v1.0-hybrid gene27315-v1.0-hybrid gene27319-v1.0-hybrid gene27325-v1.0-hybrid gene27326-v1.0-hybrid gene27336-v1.0-hybrid gene27340-v1.0-hybrid gene27341-v1.0-hybrid gene27342-v1.0-hybrid gene27344-v1.0-hybrid gene27345-v1.0-hybrid gene27356-v1.0-hybrid gene27358-v1.0-hybrid gene27378-v1.0-hybrid gene27379-v1.0-hybrid gene27383-v1.0-hybrid gene27385-v1.0-hybrid gene27386-v1.0-hybrid gene27389-v1.0-hybrid gene27404-v1.0-hybrid gene27405-v1.0-hybrid gene27412-v1.0-hybrid
gene27416-v1.0-hybrid gene27427-v1.0-hybrid gene27432-v1.0-hybrid gene27434-v1.0-hybrid gene27435-v1.0-hybrid gene27438-v1.0-hybrid gene27440-v1.0-hybrid gene27443-v1.0-hybrid gene27444-v1.0-hybrid gene27446-v1.0-hybrid gene27450-v1.0-hybrid gene27452-v1.0-hybrid gene27453-v1.0-hybrid gene27454-v1.0-hybrid gene27455-v1.0-hybrid gene27456-v1.0-hybrid gene27457-v1.0-hybrid gene27458-v1.0-hybrid gene27463-v1.0-hybrid gene27464-v1.0-hybrid gene27466-v1.0-hybrid gene27467-v1.0-hybrid gene27470-v1.0-hybrid gene27486-v1.0-hybrid gene27487-v1.0-hybrid

Regulon: gene26628-v1.0-hybrid targets
